3-deoxy-D-manno-octulosonate biosynthesis in Paraburkholderia megapolitana

Class: Carbohydrate biosynthesis. Proteins placed by automatic annotation (unreviewed entries).

Sub-pathway: 3-deoxy-D-manno-octulosonate from D-ribulose 5-phosphate
Step 2 of 3: 3-deoxy-8-phosphooctulonate synthase (EC 2.5.1.55). Genes: kdsA (SAMN05192543_105415, A0A1I3NK96)
  D-arabinose 5-phosphate + phosphoenolpyruvate + H2O = 3-deoxy-alpha-D-manno-2-octulosonate-8-phosphate + phosphate [RHEA:14053]
